Alginate biosynthesis in Microbulbifer rhizosphaerae

Class: Glycan biosynthesis. Proteins placed by automatic annotation (unreviewed entries).

Other members. Genes: FHS09_003192 (A0A7W4WEP1), FHS09_002732 (A0A7W4ZAZ8)
